# Monobactam biosynthesis - Hirschia baltica
KEGG pathway hba00261
Organism: Hirschia baltica (Prokaryotes > Bacteria > Alphaproteobacteria > Hirschia)
Genes are placed on KEGG's reference pathway by orthology. The organism may not use every step.
Class: Metabolism > Biosynthesis of other secondary metabolites

Monobactams are beta-lactam antibiotics containing a monocyclic beta-lactam nucleus, which is structurally different from penicillin and cephalosporin core structures with another fused ring. This diagram shows biosynthesis of nocardicin A, a naturally occurring monobactam, via the pentapeptide formed by condensation of L-4-hydroxyphenylglycine (L-pHPG), L-arginine and L-serine. Other naturally occurring monobactams are also shown but the biosynthetic pathway is not yet fully characterized. Sulfazecin and other 3-aminomonobactamic acid derivatives are derived from serine or threonine, and tabtoxinine-beta-lactam is a phytotoxin. Aztreonam, a synthetic monobactam originally isolated as SQ 26,180 from Chromobacterium violaceum, is the first clinically used monobactam.

Reactions:
- L-Aspartate => 4-Phospho-L-aspartate. ATP + L-Aspartate <=> ADP + 4-Phospho-L-aspartate (R00480, EC 2.7.2.4). Catalysed by aspartate kinase: Hbal_0805.
- Sulfate => Adenylyl sulfate. ATP + Sulfate <=> Diphosphate + Adenylyl sulfate (R00529, EC 2.7.7.4). Catalysed by bifunctional enzyme CysN/CysC: Hbal_1553; sulfate adenylyltransferase subunit 2: Hbal_1552.
- Pyruvate + L-Aspartate 4-semialdehyde => (2S,4S)-4-Hydroxy-2,3,4,5-tetrahydrodipicolinate. L-Aspartate 4-semialdehyde + Pyruvate <=> (2S,4S)-4-Hydroxy-2,3,4,5-tetrahydrodipicolinate + H2O (R10147, EC 4.3.3.7). Catalysed by 4-hydroxy-tetrahydrodipicolinate synthase: Hbal_1744.
- (2S,4S)-4-Hydroxy-2,3,4,5-tetrahydrodipicolinate => 2,3,4,5-Tetrahydrodipicolinate. 2,3,4,5-Tetrahydrodipicolinate + NAD+ + H2O <=> (2S,4S)-4-Hydroxy-2,3,4,5-tetrahydrodipicolinate + NADH + H+ (R04198, EC 1.17.1.8). Catalysed by 4-hydroxy-tetrahydrodipicolinate reductase: Hbal_3124.
- (2S,4S)-4-Hydroxy-2,3,4,5-tetrahydrodipicolinate => 2,3,4,5-Tetrahydrodipicolinate. 2,3,4,5-Tetrahydrodipicolinate + NADP+ + H2O <=> (2S,4S)-4-Hydroxy-2,3,4,5-tetrahydrodipicolinate + NADPH + H+ (R04199, EC 1.17.1.8). Catalysed by 4-hydroxy-tetrahydrodipicolinate reductase: Hbal_3124.

Other genes on the map:
- Hbal_0263: aspartate-semialdehyde dehydrogenase [K00133; EC 1.2.1.11]
